Fatty acid biosynthesis in Pseudomonas batumici

Class: Lipid metabolism. Proteins placed by automatic annotation (unreviewed entries).

Member: enoyl-[acyl-carrier-protein] reductase (NADH) (EC 1.3.1.9); trans-2-enoyl-CoA reductase (NAD(+)) (EC 1.3.1.44). Genes: fabV (UCMB321_2964, A0A0C2EWY0), fabV (UCMB321_0380, A0A0C2F4M2)
  a 2,3-saturated acyl-[ACP] + NAD(+) = a (2E)-enoyl-[ACP] + NADH + H(+) [RHEA:10240]
  a 2,3-saturated acyl-CoA + NAD(+) = a (2E)-enoyl-CoA + NADH + H(+) [RHEA:18177]
Member: 3-hydroxyacyl-[acyl-carrier-protein] dehydratase (EC 4.2.1.59); trans-2-decenoyl-[acyl-carrier-protein] isomerase (EC 5.3.3.14). Genes: fabA (UCMB321_1692, A0A0C2I5G9)
  a (3R)-hydroxyacyl-[ACP] = a (2E)-enoyl-[ACP] + H2O [RHEA:13097]
  (3R)-hydroxydecanoyl-[ACP] = (2E)-decenoyl-[ACP] + H2O [RHEA:41860]
  (2E)-decenoyl-[ACP] = (3Z)-decenoyl-[ACP] [RHEA:23568]
Member: 3-oxoacyl-[acyl-carrier-protein] reductase (EC 1.1.1.100). Genes: UCMB321_1740 (A0A0C2EEU1)
  a (3R)-hydroxyacyl-[ACP] + NADP(+) = a 3-oxoacyl-[ACP] + NADPH + H(+) [RHEA:17397]
Member: 3-hydroxyacyl-CoA dehydrogenase (EC 1.1.1.35). Genes: UCMB321_0373 (A0A0C2I9S9)
  a (3S)-3-hydroxyacyl-CoA + NAD(+) = a 3-oxoacyl-CoA + NADH + H(+) [RHEA:22432]
Member: beta-ketoacyl-[acyl-carrier-protein] synthase I (EC 2.3.1.41). Genes: UCMB321_1691 (A0A0C2IBZ6)
  a fatty acyl-[ACP] + malonyl-[ACP] + H(+) = a 3-oxoacyl-[ACP] + holo-[ACP] + CO2 [RHEA:22836]
  (3Z)-decenoyl-[ACP] + malonyl-[ACP] + H(+) = 3-oxo-(5Z)-dodecenoyl-[ACP] + holo-[ACP] + CO2 [RHEA:54940]
Member: beta-ketoacyl-[acyl-carrier-protein] synthase I (EC 2.3.1.41); beta-ketoacyl-[acyl-carrier-protein] synthase II (EC 2.3.1.179). Genes: UCMB321_2255 (A0A0C2EYR1), UCMB321_1738 (A0A0C2IHY6)
  a fatty acyl-[ACP] + malonyl-[ACP] + H(+) = a 3-oxoacyl-[ACP] + holo-[ACP] + CO2 [RHEA:22836]
  (9Z)-hexadecenoyl-[ACP] + malonyl-[ACP] + H(+) = 3-oxo-(11Z)-octadecenoyl-[ACP] + holo-[ACP] + CO2 [RHEA:55040]
Other members. Genes: UCMB321_0371 (A0A0C2EIX3), acpP (UCMB321_1739, A0A0C2F094), UCMB321_3681 (A0A0C2HZM6), UCMB321_0765 (A0A0C2I8D2), UCMB321_0576 (A0A0C2IF61), UCMB321_0372 (A0A0C2IG32), UCMB321_0573 (A0A0C2IL03)
